Organism: Leptotrichia shahii. Proteins placed by automatic annotation (unreviewed entries).

Other members. Genes: JCM16776_1150 (A0A510JNL2)

Pathway: sucrose metabolism (glycan biosynthesis) in Leptotrichia shahii.
